A KEGG organism pathway
Organism: Branchiostoma belcheri (Belcher's lancelet) (Eukaryotes > Animals > other Chordates > Cephalochordates)
Projected from a reference pathway through KEGG orthologs, so not all of it need apply to this organism.

## Interactions and regulation (reference wiring, genes placed by orthology)
- 109462193 [CTNNB1] is linked to 109486804 [CTNNA] and 109470599 [ARHGAP10] (relation type not given).
- 109470599 [ARHGAP10] activates 109478324 [ACTB_G1] group (109478324 [ACTB_G1], 109480053 [ACTB_G1], 109483419 [ACTB_G1], 109487947 [ACTB_G1]).
- 109479244 [CBL] ubiquitinates 109473409 [MET] group (109473409 [MET], 109475017 [MET], 109480177 [MET], 109485312 [MET]).
- 109473409 [MET] group phosphorylates 109467768 [GAB1].
- 109467768 [GAB1] activates 109475961 [PIK3R1_2_3]/109479966 [PIK3CA_B_D]/109480004 [PIK3CA_B_D].
- 109475961 [PIK3R1_2_3]/109479966 [PIK3CA_B_D]/109480004 [PIK3CA_B_D] activates 109472700 [CDC42]/109476405 [CDC42].
- 109472700 [CDC42]/109476405 [CDC42] activates 109482014 [WASL].
- 109482014 [WASL] activates 109483808 [ACTR2] group (109483808 [ACTR2], 109461695 [ACTR3], 109482601 [ARPC5], 109464969 [ARPC4], 109487198 [ARPC3], 109487132 [ARPC1A_B], 109474670 [ARPC2]).
- 109483808 [ACTR2] group activates 109478324 [ACTB_G1] group.
- 109467366 [CTTN] activates 109484695 [DNM1_3].
- 109474645 [ITGA5]/109469675 [ITGB1]/109478064 [ITGB1] activates 109477568 [ILK].
- 109486794 [DOCK1] activates 109462349 [RAC1]/109481565 [RAC1].
- 109480936 [PTK2] activates 109473772 [BCAR1].
- 109468235 [ELMO2] activates 109486794 [DOCK1].
- 109466815 [RHOA]/109473567 [RHOA]/109478272 [RHOA] activates 109478324 [ACTB_G1] group.

## Genes
- 109479966: LOW QUALITY PROTEIN: phosphatidylinositol 4,5-bisphosphate 3-kinase catalytic subunit alpha isoform-like [K00922; EC 2.7.1.153]
- 109480004: phosphatidylinositol 4,5-bisphosphate 3-kinase catalytic subunit delta isoform-like [K00922; EC 2.7.1.153]
- 109484695: dynamin-1-like [K01528; EC 3.6.5.5]
- 109462193: catenin beta 1 [K02105]
- 109475961: LOW QUALITY PROTEIN: phosphatidylinositol 3-kinase regulatory subunit alpha-like [K02649]
- 109462349: rho-related protein rac1A-like isoform X1 [K04392]
- 109481565: ras-related C3 botulinum toxin substrate 1 isoform X1 [K04392]
- 109472700: cell division control protein 42 homolog [K04393]
- 109476405: cdc42 homolog [K04393]
- 109466815: ras-like GTP-binding protein Rho1 [K04513]
- 109473567: ras-like GTP-binding protein RHO [K04513]
- 109478272: rho-related GTP-binding protein RhoA-C [K04513]
- 109467997: clathrin light chain A-like isoform X1 [K04644]
- 109464678: clathrin heavy chain 1 isoform X1 [K04646]
- 109479244: E3 ubiquitin-protein ligase CBL-B-B-like isoform X1 [K04707; EC 2.3.2.27]
- 109473409: uncharacterized protein LOC109473409 isoform X1 [K05099; EC 2.7.10.1]
- 109475017: dual specificity protein kinase shkD-like [K05099; EC 2.7.10.1]
- 109480177: plexin-A1-like [K05099; EC 2.7.10.1]
- 109485312: uncharacterized protein LOC109485312 [K05099; EC 2.7.10.1]
- 109486804: catenin alpha [K05691]
- 109478324: actin, muscle-like [K05692]
- 109480053: actin-2-like [K05692]
- 109483419: actin, cytoplasmic [K05692]
- 109487947: actin-2-like [K05692]
- 109469675: integrin beta-1-A-like [K05719]
- 109478064: integrin beta-1-like [K05719]
- 109480936: focal adhesion kinase 1-like isoform X1 [K05725; EC 2.7.10.2]
- 109473772: breast cancer anti-estrogen resistance 1 [K05726]
- 109482601: actin-related protein 2/3 complex subunit 5-like [K05754]
- 109464969: actin-related protein 2/3 complex subunit 4 [K05755]
- 109487198: actin-related protein 2/3 complex subunit 3-like isoform X1 [K05756]
- 109487132: actin-related protein 2/3 complex subunit 1A-like isoform X1 [K05757]
- 109474670: actin-related protein 2/3 complex subunit 2-like [K05758]
- 109467366: src substrate cortactin-like isoform X1 [K06106]
- 109477568: integrin-linked protein kinase-like isoform X1 [K06272; EC 2.7.11.1]
- 109463526: SHC-transforming protein 1 [K06279]
- 109474645: integrin alpha 5 [K06484]
- 109467768: GRB2-associated-binding protein 1 [K09593]
- 109487551: caveolin-2-like [K12958]
- 109466892: caveolin-3-like [K12959]
- 109472392: uncharacterized protein LOC109472392 [K12959]
- 109472395: uncharacterized protein LOC109472395 [K12959]
- 109486794: LOW QUALITY PROTEIN: dedicator of cytokinesis protein 1-like [K13708]
- 109472693: mitotic spindle assembly checkpoint protein MAD2B-like [K13728]
- 109470599: rho GTPase-activating protein 26-like isoform X1 [K13736]
- 109470283: rho guanine nucleotide exchange factor 26-like [K13744]
- 109487875: septin-11-like isoform X1 [K16939]
- 109487159: septin-2B-like isoform X1 [K16942]
- 109483808: actin-related protein 2 [K17260]
- 109461695: actin-related protein 3 isoform X1 [K18584]
- 109468235: engulfment and cell motility protein 2 [K18985]
- 109482014: LOW QUALITY PROTEIN: neural Wiskott-Aldrich syndrome protein-like [K23612]

Name of this pathway: Bacterial invasion of epithelial cells - Branchiostoma belcheri (Belcher's lancelet)
KEGG pathway bbel05100
Class: Human Diseases > Infectious disease: bacterial

Many pathogenic bacteria can invade phagocytic and non-phagocytic cells and colonize them intracellularly, then become disseminated to other cells. Invasive bacteria induce their own uptake by non-phagocytic host cells (e.g. epithelial cells) using two mechanisms referred to as zipper model and trigger model. Listeria, Staphylococcus, Streptococcus, and Yersinia are examples of bacteria that enter using the zipper model. These bacteria express proteins on their surfaces that interact with cellular receptors, initiating signalling cascades that result in close apposition of the cellular membrane around the entering bacteria. Shigella and Salmonella are the examples of bacteria entering cells using the trigger model. These bacteria use type III secretion systems to inject protein effectors that interact with the actin cytoskeleton.
